244447 (GEMsforTrophicLevels): Transport reactions (part 18 of 19)
Organism: Cynoglossus semilaevis
3902 reactions and 691 genes.

reaction | equation | compartment | EC | gene rule | PMID
HMR_7842 | dCTP [cytosol] + dUDP [mitochondria] -> dCTP [mitochondria] + dUDP [cytosol] | several | - | slc25a19 | -
HMR_7849 | dGTP [cytosol] + dUDP [mitochondria] -> dGTP [mitochondria] + dUDP [cytosol] | several | - | slc25a19 | -
HMR_7829 | dGDP [mitochondria] + dUTP [cytosol] -> dGDP [cytosol] + dUTP [mitochondria] | several | - | slc25a19 | -
HMR_6333 | ATP [mitochondria] + dGDP [cytosol] -> ATP [cytosol] + dGDP [mitochondria] | several | - | slc25a19 | 14598172
HMR_7837 | dGDP [mitochondria] + dTTP [cytosol] -> dGDP [cytosol] + dTTP [mitochondria] | several | - | slc25a19 | -
HMR_6336 | ADP [mitochondria] + dGDP [cytosol] -> ADP [cytosol] + dGDP [mitochondria] | several | - | slc25a19 | 14598172
HMR_7843 | dCTP [cytosol] + dGDP [mitochondria] -> dCTP [mitochondria] + dGDP [cytosol] | several | - | slc25a19 | -
HMR_7851 | dGDP [mitochondria] + dGTP [cytosol] -> dGDP [cytosol] + dGTP [mitochondria] | several | - | slc25a19 | -
HMR_7853 | dATP [cytosol] + dGDP [mitochondria] -> dATP [mitochondria] + dGDP [cytosol] | several | - | slc25a19 | -
HMR_9179: HMR 9179 | D-ornithine [cytosol] <-> D-ornithine [peroxisome] | several | - | - | -
ORN_Dtx: Transport of Ornithine, Peroxisomal | D-ornithine [peroxisome] + H+ [cytosol] <-> D-ornithine [cytosol] + H+ [peroxisome] | several | - | - | 12807890
HMR_5424 | N-acetylneuraminate [cytosol] <-> N-acetylneuraminate [nucleus] | several | - | - | -
HMR_8828 | PI pool [cytosol] <-> PI pool [nucleus] | several | - | - | -
HMR_8894 | GMP [cytosol] <-> GMP [nucleus] | several | - | - | -
HMR_7196 | H+ [cytosol] + N-acetylneuraminate [cytosol] <-> H+ [lysosome] + N-acetylneuraminate [lysosome] | several | - | slc17a5 or slc37a4b | -
HMR_7727: HMR 7727 | GMP [cytosol] <-> GMP [lysosome] | several | - | - | -
HMR_6577 | PI pool [cytosol] <-> PI pool [Golgi apparatus] | several | - | - | -
HMR_7331 | GMP [cytosol] <-> GMP [Golgi apparatus] | several | - | - | -
HMR_7733 | GDP-L-fucose [cytosol] + GMP [Golgi apparatus] <-> GDP-L-fucose [Golgi apparatus] + GMP [cytosol] | several | - | slc35c1 | -
HMR_1672 | 7alpha-hydroxycholest-4-en-3-one [cytosol] <-> 7alpha-hydroxycholest-4-en-3-one [endoplasmic reticulum] | several | - | - | 12543708
r1024: Active Transport | 7alpha-hydroxycholest-4-en-3-one [endoplasmic reticulum] + ATP [endoplasmic reticulum] + H2O [endoplasmic reticulum] -> 7alpha-hydroxycholest-4-en-3-one [cytosol] + ADP [endoplasmic reticulum] + H+ [endoplasmic reticulum] + Pi [endoplasmic reticulum] | several | - | - | 12543708
XOL7AONEATP: Transport of 7Alpha-Hydroxycholest-4-En-3-One, Active Transport | 7alpha-hydroxycholest-4-en-3-one [cytosol] + ATP [cytosol] + H2O [cytosol] -> ADP [cytosol] + H+ [cytosol] + Pi [cytosol] + 7alpha-hydroxycholest-4-en-3-one [extracellular] | several | - | LOC103389468 or ENSCSEG00000008259 or abcc6a or LOC103390384 or abcc10 | 19498215
XOL7AONEt: Transport of 7Alpha-Hydroxycholest-4-En-3-One, Sodium Symport | 7alpha-hydroxycholest-4-en-3-one [cytosol] + Na+ [cytosol] <-> Na+ [extracellular] + 7alpha-hydroxycholest-4-en-3-one [extracellular] | several | - | slc10a1 | 19498215
HMR_5203 | apoB100 [cytosol] -> apoB100 [endoplasmic reticulum] | several | - | - | 12006608
HMR_5207 | apoC1 [cytosol] -> apoC1 [endoplasmic reticulum] | several | - | - | 12006608
HMR_5209 | apoC2 [cytosol] -> apoC2 [endoplasmic reticulum] | several | - | - | 12006608
HMR_5210 | apoC3 [cytosol] -> apoC3 [endoplasmic reticulum] | several | - | - | 12006608
HMR_5211 | apoE [cytosol] -> apoE [endoplasmic reticulum] | several | - | - | 12006608
HMR_8553 | LTD4 [cytosol] <-> LTD4 [endoplasmic reticulum] | several | - | - | -
HMR_9177: HMR 9177 | etiocholanolone [cytosol] <-> etiocholanolone [endoplasmic reticulum] | several | - | - | -
AHANDROSTANtr: Transport of 3Alpha-Hydroxy-5Beta-Androstan-17-One, Endoplasmatic Reticulum | ATP [cytosol] + etiocholanolone [endoplasmic reticulum] + H2O [cytosol] -> ADP [cytosol] + etiocholanolone [cytosol] + H+ [cytosol] + Pi [cytosol] | several | - | - | 15290871
PRISTCOAtx: Transport of Pristanoyl Coenzyme A, Peroxisomal | Pristanoyl Coenzyme A [peroxisome] <-> Pristanoyl Coenzyme A [cytosol] | several | - | - | -
PRISTCOAtcx: Transport of Pristanoylcoa from Cytosol to Peroxisomes. | ATP [cytosol] + H2O [cytosol] + Pristanoyl Coenzyme A [cytosol] -> ADP [cytosol] + H+ [cytosol] + Pi [cytosol] + Pristanoyl Coenzyme A [peroxisome] | several | - | abcd3a | 11356164
PS_HStg: Phosphatidylserine Scramblase | PS-LD pool [cytosol] <-> PS-LD pool [Golgi apparatus] | several | - | - | 10856717
PSFLIP: Phosphatidylserine Flippase | ATP [cytosol] + H2O [cytosol] + PS-LD pool [extracellular] -> ADP [cytosol] + H+ [cytosol] + Pi [cytosol] + PS-LD pool [cytosol] | several | - | atp8a1 or atp10a | 10198212, 10856717, 11353404
PSFLIPm: Phosphatidylserine Flippase | ATP [cytosol] + H2O [cytosol] + PS-LD pool [cytosol] -> ADP [cytosol] + H+ [cytosol] + Pi [cytosol] + PS-LD pool [mitochondria] | several | - | atp8a1 or atp10a | 10198212, 10856717, 11353404
PSt3: Transport of Phosphatidylserine | PS-LD pool [extracellular] <-> PS-LD pool [cytosol] | several | 2.7.8.8 | - | -
PSHSABCtc: Phosphatidylserine Transport by ABCa1 | ATP [cytosol] + H2O [cytosol] + PS-LD pool [cytosol] -> ADP [cytosol] + H+ [cytosol] + Pi [cytosol] + PS-LD pool [extracellular] | several | - | LOC103390790 or LOC103384135 | -
XOLEST2te: Cholesterol Ester Transporter | cholesterol-ester pool [extracellular] <-> cholesterol-ester pool [cytosol] | several | - | - | 12840657
XOLEST2HSTDle: Transport of Cholesterol Ester | cholesterol-ester pool [cytosol] -> cholesterol-ester pool [extracellular] | several | - | - | -
CBLTDe: Release of B12 by SIMPle Diffusion | cobamide-coenzyme [cytosol] -> cobamide-coenzyme [extracellular] | several | - | - | -
CBLtle: Transport of Adenosylcobalamin into the Intestine | cobamide-coenzyme [extracellular] -> cobamide-coenzyme [cytosol] | several | - | cubn and amn | -
GLYPROPEPT1tc: Transport of Glycylproline by the Apical Pept1 Amino Acid Transporters | H+ [extracellular] + Glycylproline [extracellular] -> H+ [cytosol] + Glycylproline [cytosol] | several | - | slc15a1a or slc15a1b | 7858848, 14965252, 14977407, 10330047
GLYPROt: Transport of Glycylproline | Glycylproline [cytosol] <-> Glycylproline [extracellular] | several | - | - | 24870542
LEULEUPEPT1tc: Transport of Leucylleucine by the Apical Pept1 Amino Acid Transporters | H+ [extracellular] + Leucylleucine [extracellular] -> H+ [cytosol] + Leucylleucine [cytosol] | several | - | slc15a1a or slc15a1b | 7858848, 14965252, 14977407, 10330047
LEULEUt: Transport of Leucylleucine, Reversible | Leucylleucine [cytosol] <-> Leucylleucine [extracellular] | several | - | - | 24870542
PROGLYPEPT1tc: Transport of Prolylglycine by the Apical Pept1 Amino Acid Transporters | H+ [extracellular] + L-Prolinylglycine [extracellular] -> H+ [cytosol] + L-Prolinylglycine [cytosol] | several | - | slc15a1a or slc15a1b | 7858848, 14965252, 14977407, 10330047
PROGLyt: Transport of Prolylglycine | L-Prolinylglycine [cytosol] <-> L-Prolinylglycine [extracellular] | several | - | - | 24870542
1a25DHVITD3TRn: Tanslocation of 1-Alpha, 25-Dihydroxyvitamin D3 to Nucleus | calcitriol [cytosol] -> calcitriol [nucleus] | several | - | - | 16374421
RETABCtc: Vitamin Transport by ABCa4 | ATP [cytosol] + H2O [cytosol] + retinal [extracellular] -> ADP [cytosol] + H+ [cytosol] + Pi [cytosol] + retinal [cytosol] | several | - | abca4b | -
RETINALt: Transport of Retinal | retinal [cytosol] <-> retinal [extracellular] | several | - | - | 24870542
PCRNte: Transport of O-Propanoylcarnitine | Na+ [cytosol] + O-propanoylcarnitine [cytosol] -> Na+ [extracellular] + O-propanoylcarnitine [extracellular] | several | - | LOC103394496 or LOC103394765 or LOC103380642 or ENSCSEG00000017228 or oatx | -
HC02149td: Transport of O-Propanoylcarnitine, Sodium Symport | O-propanoylcarnitine [cytosol] <-> O-propanoylcarnitine [extracellular] | several | - | - | -
PCRNtr: Transport of O-Propanoylcarnitine | O-propanoylcarnitine [extracellular] <-> O-propanoylcarnitine [cytosol] | several | - | - | -
LNELDCCRNte: Transport of 6Z,9Z-Octadecadienoylcarnitine | (6Z,9Z)-octadecadienoylcarnitine [cytosol] + Na+ [cytosol] -> Na+ [extracellular] + (6Z,9Z)-octadecadienoylcarnitine [extracellular] | several | - | LOC103394496 or LOC103394765 or LOC103380642 or ENSCSEG00000017228 or oatx | -
LNELDCCRNtr: Transport of 6Z,9Z-Octadecadienoylcarnitine | (6Z,9Z)-octadecadienoylcarnitine [extracellular] <-> (6Z,9Z)-octadecadienoylcarnitine [cytosol] | several | - | - | -
ODECRNte: Transport of L-Oleoylcarnitine | Na+ [cytosol] + octadecenoylcarnitine(5) [cytosol] -> Na+ [extracellular] + octadecenoylcarnitine(5) [extracellular] | several | - | LOC103394496 or LOC103394765 or LOC103380642 or ENSCSEG00000017228 or oatx | -
ODECRNtr: Transport of L-Oleoylcarnitine | octadecenoylcarnitine(5) [extracellular] <-> octadecenoylcarnitine(5) [cytosol] | several | - | - | -
STCRNte: Transport of O-Octadecanoyl-R-Carnitine | Na+ [cytosol] + stearoylcarnitine [cytosol] -> Na+ [extracellular] + stearoylcarnitine [extracellular] | several | - | LOC103394496 or LOC103394765 or LOC103380642 or ENSCSEG00000017228 or oatx | -
STCRNtr: Transport of O-Octadecanoyl-R-Carnitine | stearoylcarnitine [extracellular] <-> stearoylcarnitine [cytosol] | several | - | - | -
HDCECRNte: Transport of Palmitoleoyl-Carnitine | Na+ [cytosol] + palmitoleoyl-carnitine [cytosol] -> Na+ [extracellular] + palmitoleoyl-carnitine [extracellular] | several | - | LOC103394496 or LOC103394765 or LOC103380642 or ENSCSEG00000017228 or oatx | -
HDCECRNtr: Transport of Palmitoleoyl-Carnitine | palmitoleoyl-carnitine [extracellular] <-> palmitoleoyl-carnitine [cytosol] | several | - | - | -
ELAIDCRNte: Transport of Elaidic Carnitine, Sodium Symport | (9E)-octadecenoylcarnitine [cytosol] + Na+ [cytosol] <-> Na+ [extracellular] + (9E)-octadecenoylcarnitine [extracellular] | several | 3.1.1.4 | - | -
ELAIDCRNtd: Transport of Elaidic Carnitine by Diffusion | (9E)-octadecenoylcarnitine [cytosol] <-> (9E)-octadecenoylcarnitine [extracellular] | several | - | - | -
ELAIDCRNtr: Transport of Elaidic Carnitine | (9E)-octadecenoylcarnitine [extracellular] <-> (9E)-octadecenoylcarnitine [cytosol] | several | - | - | -
TTDCRNNAt: Transport of Tetradecanoyl Carnitine, Sodium Symport | Na+ [cytosol] + tetradecenoylcarnitine(5) [cytosol] <-> Na+ [extracellular] + tetradecenoylcarnitine(5) [extracellular] | several | 3.1.1.4 | - | -
TTDCRNtr: Transport of Tetradecanoyl Carnitine | tetradecenoylcarnitine(5) [extracellular] <-> tetradecenoylcarnitine(5) [cytosol] | several | - | - | -
12HPETATP: Transport of 12-Hydroperoxyeicosa-5, 8, 10, 14-Tetraenoate, by FATP | 12(S)-HPETE [cytosol] + ATP [cytosol] + H2O [cytosol] -> 12(S)-HPETE [extracellular] + ADP [cytosol] + H+ [cytosol] + Pi [cytosol] | several | 3.1.1.4 | - | 9831619, 5555776, 23104810
12HPETUPKt: Transport of 12-Hydroperoxyeicosa-5, 8, 10, 14-Tetraenoate, by Diffusion | 12(S)-HPETE [extracellular] -> 12(S)-HPETE [cytosol] | several | - | - | 17494091, 17164132, 8593700
15HPETATP: Transport of 15(S)-HPETE, Active Transport | 15(S)-HPETE [cytosol] + ATP [cytosol] + H2O [cytosol] -> ADP [cytosol] + H+ [cytosol] + Pi [cytosol] + 15(S)-HPETE [extracellular] | several | 3.1.1.4 | - | 23104810
15HPETUPKt: Transport of 15(S)-HPETE, Diffusion | 15(S)-HPETE [extracellular] -> 15(S)-HPETE [cytosol] | several | - | - | 17494091, 17164132, 8593700
5AOPt: Transport of 5-Amino-4-Oxopentanoate, Proton Symport | 5-aminolevulinate [cytosol] + 2 H+ [cytosol] <-> 2 H+ [extracellular] + 5-aminolevulinate [extracellular] | several | 3.1.1.4 | - | 11752223
5AOPt2: 5-Aminolevulinate Transport in via Proton Symport | H+ [extracellular] + 5-aminolevulinate [extracellular] -> 5-aminolevulinate [cytosol] + H+ [cytosol] | several | - | - | 21749716
C14770ATP: Transport of 11, 12-EET, FATP | 11,12-EET [cytosol] + ATP [cytosol] + H2O [cytosol] -> ADP [cytosol] + H+ [cytosol] + Pi [cytosol] + 11,12-EET [extracellular] | several | - | - | 23104810
C14770UPKt: Transport of 11, 12-EET, Diffusion | 11,12-EET [extracellular] -> 11,12-EET [cytosol] | several | - | - | 17494091, 17164132, 8593700
C14771ATP: Transport of 14, 15-EET, Active Transport | 14,15-EET [cytosol] + ATP [cytosol] + H2O [cytosol] -> ADP [cytosol] + H+ [cytosol] + Pi [cytosol] + 14,15-EET [extracellular] | several | - | - | 9831619, 5555776, 23104810
C14771UPKt: Transport of 14, 15-EET, Diffusion | 14,15-EET [extracellular] -> 14,15-EET [cytosol] | several | - | - | 17494091, 17164132, 8593700
CE1243ATP: Transport of 12S-HHT, FATP | 12(S)-HHT [cytosol] + ATP [cytosol] + H2O [cytosol] -> ADP [cytosol] + H+ [cytosol] + Pi [cytosol] + 12(S)-HHT [extracellular] | several | - | - | 24653705, 9831619, 5555776, 23104810
CE1243UPKt: Transport of 12S-HHT by Diffusion | 12(S)-HHT [extracellular] -> 12(S)-HHT [cytosol] | several | - | - | 17494091, 17164132, 8593700
CE2537ATP: Transport of 15-Hydroxy- (8Z, 11Z, 13E)-Eicosatrienoate, Active Transport | 15(S)-HETrE [cytosol] + ATP [cytosol] + H2O [cytosol] -> ADP [cytosol] + H+ [cytosol] + Pi [cytosol] + 15(S)-HETrE [extracellular] | several | - | - | 24653705, 9831619, 5555776, 23104810
CE2537ABCt: Transport of 15-Hydroxy- (8Z, 11Z, 13E)-Eicosatrienoate, Active | ATP [cytosol] + H2O [cytosol] + 15(S)-HETrE [extracellular] -> 15(S)-HETrE [cytosol] + ADP [cytosol] + H+ [cytosol] + Pi [cytosol] | several | - | slc27a6 or slc27a1a or slc27a4 | 16868315, 17901542, 17495600
CE7082ATP: Transport of 15(S)-HEPE, Active Transport | 15(S)-HEPE [cytosol] + ATP [cytosol] + H2O [cytosol] -> ADP [cytosol] + H+ [cytosol] + Pi [cytosol] + 15(S)-HEPE [extracellular] | several | - | - | 24653705, 9831619, 5555776, 23104810
CE7082UPKt: Transport of 15(S)-HEPE, Diffusion | 15(S)-HEPE [extracellular] -> 15(S)-HEPE [cytosol] | several | - | - | 17494091, 17164132, 8593700
CE7172ATP: Transport of 14, 15-DIHETE, Active Transport | 14,15-DiHETE [cytosol] + ATP [cytosol] + H2O [cytosol] -> ADP [cytosol] + H+ [cytosol] + Pi [cytosol] + 14,15-DiHETE [extracellular] | several | - | - | 24653705, 9831619, 5555776, 23104810
CE7172UPKt: Transport of 14, 15-DIHETE, Diffusion | 14,15-DiHETE [extracellular] -> 14,15-DiHETE [cytosol] | several | - | - | 17494091, 17164132, 8593700
HC02194te: Transport of Bile Acid, Ursodeoxycholate, Active Transport | ATP [cytosol] + H2O [cytosol] + ursodeoxycholate [cytosol] -> ADP [cytosol] + H+ [cytosol] + Pi [cytosol] + ursodeoxycholate [extracellular] | several | - | LOC103389468 or LOC103391835 or LOC103389889 or LOC103389776 | 19498215
UDCHOLt2: Ursodeoxycholic acid transport via sodium cotransport | 2 Na+ [extracellular] + ursodeoxycholate [extracellular] -> 2 Na+ [cytosol] + ursodeoxycholate [cytosol] | several | - | slc10a1 or slc10a2 | 25210150, 26579438
PCSsec: Secretion of P-Cresol Sulfate | P-Cresol Sulfate [cytosol] -> P-Cresol Sulfate [extracellular] | several | - | - | 21343587
PCSup: Uptake of P-Cresol Sulfate | P-Cresol Sulfate [extracellular] -> P-Cresol Sulfate [cytosol] | several | - | - | 21343587
3HCINNMup: 3-Hydroxycinnamic Acid Uptake | 3-Hydroxycinnamic Acid [extracellular] -> 3-Hydroxycinnamic Acid [cytosol] | several | - | - | 12904817
3HCINNMsec: 3-Hydroxycinanmic Acid Secretion | 3-Hydroxycinnamic Acid [cytosol] -> 3-Hydroxycinnamic Acid [extracellular] | several | - | - | 12904817
3HPPAup: 3-Hydroxyphenylpropionic Acid Uptake | 3-Hydroxyphenylpropionic Acid (3-Hppa) [extracellular] -> 3-Hydroxyphenylpropionic Acid (3-Hppa) [cytosol] | several | - | - | 12904817, 12663291
3HPPAsec: 3-Hydroxyphenylpropionic Acid Secretion | 3-Hydroxyphenylpropionic Acid (3-Hppa) [cytosol] -> 3-Hydroxyphenylpropionic Acid (3-Hppa) [extracellular] | several | - | - | 12904817, 12663291
NORMETEt: Transport of L-Normetanephrine | normetanephrine [extracellular] <-> normetanephrine [cytosol] | several | - | - | 24870542
NORMETEVESSte: L-Normetanephrine Seceretion via Secretory Vesicle (ATP Driven) | 2 ATP [cytosol] + 2 H2O [cytosol] + 3 normetanephrine [cytosol] -> 2 ADP [cytosol] + 2 H+ [cytosol] + 2 Pi [cytosol] + 3 normetanephrine [extracellular] | several | - | - | 21749716
ACNAMt2: N-Acetylneuraminate Proton Symport | H+ [extracellular] + N-acetylneuraminate [extracellular] -> H+ [cytosol] + N-acetylneuraminate [cytosol] | several | 3.1.4.12 | - | 21749716
ACNAMtr: N-Acetylneuraminate Export | N-acetylneuraminate [cytosol] -> N-acetylneuraminate [extracellular] | several | - | - | 25901891
PAIL_hs_SECt: Transport of 1-Phosphatidyl-1D-Myo-Inositol | PI pool [cytosol] -> PI pool [extracellular] | several | - | - | 8145081
PAIL_hs_t1e: Transport of 1-Phosphatidyl-1D-Myo-Inositol, Vescicular | PI pool [extracellular] -> PI pool [cytosol] | several | 3.6.3.44, 3.6.3.1 | - | 10856719
PAILPALM_HSSECt: Transport of 1-Palmitoylglycerophosphoinositol | 1-Palmitoylglycerophosphoinositol [cytosol] -> 1-Palmitoylglycerophosphoinositol [extracellular] | several | - | - | 8145081
PAILPALM_HSt1e: Transport of 1-Palmitoylglycerophosphoinositol, Vescicular | 1-Palmitoylglycerophosphoinositol [extracellular] -> 1-Palmitoylglycerophosphoinositol [cytosol] | several | - | - | 10856719
PAILR_HSSECt: Transport of 1-Arachidonoylglycerophosphoinositol | 1-Arachidonoylglycerophosphoinositol [cytosol] -> 1-Arachidonoylglycerophosphoinositol [extracellular] | several | - | - | 8145081
PAILR_HSt1e: Transport of 1-Arachidonoylglycerophosphoinositol, Vescicular | 1-Arachidonoylglycerophosphoinositol [extracellular] -> 1-Arachidonoylglycerophosphoinositol [cytosol] | several | - | - | 10856719
PAILSTE_HSSECt: Transport of 1-Stearoylglycerophosphoinositol | 1-Stearoylglycerophosphoinositol [cytosol] -> 1-Stearoylglycerophosphoinositol [extracellular] | several | - | - | 8145081
PAILSTE_HSt1e: Transport of 1-Stearoylglycerophosphoinositol, Vescicular | 1-Stearoylglycerophosphoinositol [extracellular] -> 1-Stearoylglycerophosphoinositol [cytosol] | several | - | - | 10856719
PCHLN225_HSABCt: Transport of 1-Docosahexenoylglycerophosphocholine (Delta 4, 7, 10, 13, 16, 19), Sn1-Lpc (22:6) | ATP [cytosol] + H2O [cytosol] + 1-Docosahexenoylglycerophosphocholine (Delta 4, 7, 10, 13, 16, 19), Sn1-Lpc (22:6) [cytosol] -> ADP [cytosol] + H+ [cytosol] + Pi [cytosol] + 1-Docosahexenoylglycerophosphocholine (Delta 4, 7, 10, 13, 16, 19), Sn1-Lpc (22:6) [extracellular] | several | 3.6.3.44, 3.6.3.1 | abcb4 or LOC103390790 or atp10a or LOC103384135 or atp8b1 or atp8b5b | 9070263, 11355874, 25947375
PCHLN225_HSt1e: Transport of 1-Docosahexenoylglycerophosphocholine (Delta 4, 7, 10, 13, 16, 19), Sn1-Lpc (22:6), Vescicular | 1-Docosahexenoylglycerophosphocholine (Delta 4, 7, 10, 13, 16, 19), Sn1-Lpc (22:6) [extracellular] -> 1-Docosahexenoylglycerophosphocholine (Delta 4, 7, 10, 13, 16, 19), Sn1-Lpc (22:6) [cytosol] | several | 3.6.3.44, 3.6.3.1 | - | 10856719
PCHOL2LINL_HSABCt: Transport of 2-Linoleoylglycerophosphocholine | ATP [cytosol] + H2O [cytosol] + 2-Linoleoylglycerophosphocholine [cytosol] -> ADP [cytosol] + H+ [cytosol] + Pi [cytosol] + 2-Linoleoylglycerophosphocholine [extracellular] | several | 3.6.3.44, 3.6.3.1 | abcb4 or LOC103390790 or atp10a or LOC103384135 or atp8b1 or atp8b5b | 9070263, 11355874, 25947375
PCHOL2LINL_HSt1e: Transport of 2-Linoleoylglycerophosphocholine, Vescicular | 2-Linoleoylglycerophosphocholine [extracellular] -> 2-Linoleoylglycerophosphocholine [cytosol] | several | - | - | 10856719
PCHOL2OLE_HSABCt: Transport of 2-Oleoylglycerophosphocholine | ATP [cytosol] + H2O [cytosol] + 2-Oleoylglycerophosphocholine [cytosol] -> ADP [cytosol] + H+ [cytosol] + Pi [cytosol] + 2-Oleoylglycerophosphocholine [extracellular] | several | 3.6.3.44, 3.6.3.1 | abcb4 or LOC103390790 or atp10a or LOC103384135 or atp8b1 or atp8b5b | 9070263, 11355874, 25947375
PCHOL2OLE_HSt1e: Transport of 2-Oleoylglycerophosphocholine, Vescicular | 2-Oleoylglycerophosphocholine [extracellular] -> 2-Oleoylglycerophosphocholine [cytosol] | several | - | - | 10856719
PCHOL2STE_HSABCt: Transport of 2-Stearoylglycerophosphocholine | ATP [cytosol] + H2O [cytosol] + 2-Stearoylglycerophosphocholine [cytosol] -> ADP [cytosol] + H+ [cytosol] + Pi [cytosol] + 2-Stearoylglycerophosphocholine [extracellular] | several | 3.6.3.44, 3.6.3.1 | abcb4 or LOC103390790 or atp10a or LOC103384135 or atp8b1 or atp8b5b | 9070263, 11355874, 25947375
PCHOL2STE_HSt1e: Transport of 2-Stearoylglycerophosphocholine, Vescicular | 2-Stearoylglycerophosphocholine [extracellular] -> 2-Stearoylglycerophosphocholine [cytosol] | several | - | - | 10856719
PCHOLAR_HSABCt: Transport of 1-Arachidonoyl-Glycero-3-Phosphocholine | ATP [cytosol] + H2O [cytosol] + 1-Arachidonoyl-Glycero-3-Phosphocholine [cytosol] -> ADP [cytosol] + H+ [cytosol] + Pi [cytosol] + 1-Arachidonoyl-Glycero-3-Phosphocholine [extracellular] | several | 3.6.3.44, 3.6.3.1 | abcb4 or LOC103390790 or atp10a or LOC103384135 or atp8b1 or atp8b5b | 9070263, 11355874, 25947375
PCHOLAR_HSt1e: Transport of 1-Arachidonoyl-Glycero-3-Phosphocholine, Vescicular | 1-Arachidonoyl-Glycero-3-Phosphocholine [extracellular] -> 1-Arachidonoyl-Glycero-3-Phosphocholine [cytosol] | several | - | - | 10856719
PCHOLDOC_HSABCt: Transport of 1-Docosahexaenoylglycerophosphocholine | ATP [cytosol] + H2O [cytosol] + 1-Docosahexaenoylglycerophosphocholine [cytosol] -> ADP [cytosol] + H+ [cytosol] + Pi [cytosol] + 1-Docosahexaenoylglycerophosphocholine [extracellular] | several | 3.6.3.44, 3.6.3.1 | abcb4 or LOC103390790 or atp10a or LOC103384135 or atp8b1 or atp8b5b | 9070263, 11355874, 25947375
PCHOLDOC_HSt1e: Transport of 1-Docosahexaenoylglycerophosphocholine, Vescicular | 1-Docosahexaenoylglycerophosphocholine [extracellular] -> 1-Docosahexaenoylglycerophosphocholine [cytosol] | several | - | - | 10856719
PCHOLEIC_HSABCt: Transport of 1-Eicosadienoylglycerophosphocholine (Delta 11, 14) | ATP [cytosol] + H2O [cytosol] + 1-Eicosadienoylglycerophosphocholine (Delta 11,14) [cytosol] -> ADP [cytosol] + H+ [cytosol] + Pi [cytosol] + 1-Eicosadienoylglycerophosphocholine (Delta 11,14) [extracellular] | several | 3.6.3.44, 3.6.3.1 | abcb4 or LOC103390790 or atp10a or LOC103384135 or atp8b1 or atp8b5b | 9070263, 11355874, 25947375
PCHOLEIC_HSt1e: Transport of 1-Eicosadienoylglycerophosphocholine (Delta 11, 14), Vescicular | 1-Eicosadienoylglycerophosphocholine (Delta 11,14) [extracellular] -> 1-Eicosadienoylglycerophosphocholine (Delta 11,14) [cytosol] | several | - | - | 10856719
PCHOLET_HSABCt: Transport of 1-Eicosatrienoylglycerophosphocholine (Delta 11, 14, 17) | ATP [cytosol] + H2O [cytosol] + 1-Eicosatrienoylglycerophosphocholine (Delta 11, 14, 17) [cytosol] -> ADP [cytosol] + H+ [cytosol] + Pi [cytosol] + 1-Eicosatrienoylglycerophosphocholine (Delta 11, 14, 17) [extracellular] | several | 3.6.3.44, 3.6.3.1 | abcb4 or LOC103390790 or atp10a or LOC103384135 or atp8b1 or atp8b5b | 9070263, 11355874, 25947375
PCHOLET_HSt1e: Transport of 1-Eicosatrienoylglycerophosphocholine (Delta 11, 14, 17), Vescicular | 1-Eicosatrienoylglycerophosphocholine (Delta 11, 14, 17) [extracellular] -> 1-Eicosatrienoylglycerophosphocholine (Delta 11, 14, 17) [cytosol] | several | - | - | 10856719
PCHOLHEP_HSABCt: Transport of 1-Heptadecanoylglycerophosphocholine | ATP [cytosol] + H2O [cytosol] + 1-Heptadecanoylglycerophosphocholine [cytosol] -> ADP [cytosol] + H+ [cytosol] + Pi [cytosol] + 1-Heptadecanoylglycerophosphocholine [extracellular] | several | 3.6.3.44, 3.6.3.1 | abcb4 or LOC103390790 or atp10a or LOC103384135 or atp8b1 or atp8b5b | 9070263, 11355874, 25947375
PCHOLHEP_HSt1e: Transport of 1-Heptadecanoylglycerophosphocholine, Vescicular | 1-Heptadecanoylglycerophosphocholine [extracellular] -> 1-Heptadecanoylglycerophosphocholine [cytosol] | several | - | - | 10856719
PCHOLLINL_HSABCt: Transport of 1-Linoleoylglycerophosphocholine (Delta 9, 12) | ATP [cytosol] + H2O [cytosol] + 1-Linoleoylglycerophosphocholine (Delta 9,12) [cytosol] -> ADP [cytosol] + H+ [cytosol] + Pi [cytosol] + 1-Linoleoylglycerophosphocholine (Delta 9,12) [extracellular] | several | 3.6.3.44, 3.6.3.1 | abcb4 or LOC103390790 or atp10a or LOC103384135 or atp8b1 or atp8b5b | 9070263, 11355874, 25947375
PCHOLLINL_HSt1e: Transport of 1-Linoleoylglycerophosphocholine (Delta 9, 12), Vescicular | 1-Linoleoylglycerophosphocholine (Delta 9,12) [extracellular] -> 1-Linoleoylglycerophosphocholine (Delta 9,12) [cytosol] | several | 3.6.3.44, 3.6.3.1 | - | 10856719
PCHOLMYR_HsABCt: Transport of 1-Myristoylglycerophosphocholine | ATP [cytosol] + H2O [cytosol] + 1-Myristoylglycerophosphocholine [cytosol] -> ADP [cytosol] + H+ [cytosol] + Pi [cytosol] + 1-Myristoylglycerophosphocholine [extracellular] | several | 3.6.3.44, 3.6.3.1 | abcb4 or LOC103390790 or atp10a or LOC103384135 or atp8b1 or atp8b5b | 9070263, 11355874, 25947375
PCHOLMYR_Hst1e: Transport of 1-Myristoylglycerophosphocholine, Vescicular | 1-Myristoylglycerophosphocholine [extracellular] -> 1-Myristoylglycerophosphocholine [cytosol] | several | - | - | 10856719
PCHOLN15_HSABCt: Transport of 1-Pentadecanoylglycerophosphocholine, Sn1-Lpc (15:0) | ATP [cytosol] + H2O [cytosol] + 1-Pentadecanoylglycerophosphocholine, Sn1-Lpc (15:0) [cytosol] -> ADP [cytosol] + H+ [cytosol] + Pi [cytosol] + 1-Pentadecanoylglycerophosphocholine, Sn1-Lpc (15:0) [extracellular] | several | 3.6.3.44, 3.6.3.1 | abcb4 or LOC103390790 or atp10a or LOC103384135 or atp8b1 or atp8b5b | 9070263, 11355874, 25947375
PCHOLN15_HSt1e: Transport of 1-Pentadecanoylglycerophosphocholine, Sn1-Lpc (15:0), Vescicular | 1-Pentadecanoylglycerophosphocholine, Sn1-Lpc (15:0) [extracellular] -> 1-Pentadecanoylglycerophosphocholine, Sn1-Lpc (15:0) [cytosol] | several | - | - | 10856719
PCHOLN183_HSABCt: Transport of 1-Octadeca-Trienoylglycerophosphocholine, Sn1-Lpc (18:3, Delta 9, 12, 15) | ATP [cytosol] + H2O [cytosol] + 1-Octadeca-Trienoylglycerophosphocholine, Sn1-Lpc (18:3, Delta 9, 12, 15) [cytosol] -> ADP [cytosol] + H+ [cytosol] + Pi [cytosol] + 1-Octadeca-Trienoylglycerophosphocholine, Sn1-Lpc (18:3, Delta 9, 12, 15) [extracellular] | several | 3.6.3.44, 3.6.3.1 | abcb4 or LOC103390790 or atp10a or LOC103384135 or atp8b1 or atp8b5b | 9070263, 11355874, 25947375
PCHOLN183_HSt1e: Transport of 1-Octadeca-Trienoylglycerophosphocholine, Sn1-Lpc (18:3, Delta 9, 12, 15), Vescicular | 1-Octadeca-Trienoylglycerophosphocholine, Sn1-Lpc (18:3, Delta 9, 12, 15) [extracellular] -> 1-Octadeca-Trienoylglycerophosphocholine, Sn1-Lpc (18:3, Delta 9, 12, 15) [cytosol] | several | - | - | 10856719
PCHOLN1836_HSABCt: Transport of 1-Octadeca-Trienoylglycerophosphocholine, Sn1-Lpc (18:3, Delta 6, 9, 12) | ATP [cytosol] + H2O [cytosol] + 1-Octadeca-Trienoylglycerophosphocholine, Sn1-Lpc (18:3, Delta 6, 9, 12) [cytosol] -> ADP [cytosol] + H+ [cytosol] + Pi [cytosol] + 1-Octadeca-Trienoylglycerophosphocholine, Sn1-Lpc (18:3, Delta 6, 9, 12) [extracellular] | several | 3.6.3.44, 3.6.3.1 | abcb4 or LOC103390790 or atp10a or LOC103384135 or atp8b1 or atp8b5b | 9070263, 11355874, 25947375
PCHOLN1836_HSt1e: Transport of 1-Octadeca-Trienoylglycerophosphocholine, Sn1-Lpc (18:3, Delta 6, 9, 12), Vescicular | 1-Octadeca-Trienoylglycerophosphocholine, Sn1-Lpc (18:3, Delta 6, 9, 12) [extracellular] -> 1-Octadeca-Trienoylglycerophosphocholine, Sn1-Lpc (18:3, Delta 6, 9, 12) [cytosol] | several | - | - | 10856719
PCHOLN19_HSABCt: Transport of 1-NoNADecanoylglycerophosphocholine, Sn1-Lpc (19:0) | ATP [cytosol] + H2O [cytosol] + 1-Nonadecanoylglycerophosphocholine, Sn1-Lpc (19:0) [cytosol] -> ADP [cytosol] + H+ [cytosol] + Pi [cytosol] + 1-Nonadecanoylglycerophosphocholine, Sn1-Lpc (19:0) [extracellular] | several | 3.6.3.44, 3.6.3.1 | abcb4 or LOC103390790 or atp10a or LOC103384135 or atp8b1 or atp8b5b | 9070263, 11355874, 25947375
PCHOLN19_HSt1e: Transport of 1-NoNADecanoylglycerophosphocholine, Sn1-Lpc (19:0), Vescicular | 1-Nonadecanoylglycerophosphocholine, Sn1-Lpc (19:0) [extracellular] -> 1-Nonadecanoylglycerophosphocholine, Sn1-Lpc (19:0) [cytosol] | several | 3.6.3.44, 3.6.3.1 | - | 10856719
PCHOLN201_HSABCt: Transport of 1-Eicosenoylglycerophosphocholine (Delta 11) , Sn1-Lpc (20:1) | ATP [cytosol] + H2O [cytosol] + 1-Eicosenoylglycerophosphocholine (Delta 11) ,Sn1-Lpc (20:1) [cytosol] -> ADP [cytosol] + H+ [cytosol] + Pi [cytosol] + 1-Eicosenoylglycerophosphocholine (Delta 11) ,Sn1-Lpc (20:1) [extracellular] | several | 3.6.3.44, 3.6.3.1 | abcb4 or LOC103390790 or atp10a or LOC103384135 or atp8b1 or atp8b5b | 9070263, 11355874, 25947375
PCHOLN201_HSt1e: Transport of 1-Eicosenoylglycerophosphocholine (Delta 11) , Sn1-Lpc (20:1), Vescicular | 1-Eicosenoylglycerophosphocholine (Delta 11) ,Sn1-Lpc (20:1) [extracellular] -> 1-Eicosenoylglycerophosphocholine (Delta 11) ,Sn1-Lpc (20:1) [cytosol] | several | 3.6.3.44, 3.6.3.1 | - | 10856719
PCHOLN203_HSABCt: Transport of 1-Dihomo-Linolenoylglycerophosphocholine (20:3, Delta 8, 11, 14), Lysopc A C20:3 | ATP [cytosol] + H2O [cytosol] + 1-Dihomo-Linolenoylglycerophosphocholine (20:3, Delta 8, 11, 14), Lysopc A C20:3 [cytosol] -> ADP [cytosol] + H+ [cytosol] + Pi [cytosol] + 1-Dihomo-Linolenoylglycerophosphocholine (20:3, Delta 8, 11, 14), Lysopc A C20:3 [extracellular] | several | 3.6.3.44, 3.6.3.1 | abcb4 or LOC103390790 or atp10a or LOC103384135 or atp8b1 or atp8b5b | 9070263, 11355874, 25947375
PCHOLN203_HSt1e: Transport of 1-Dihomo-Linolenoylglycerophosphocholine (20:3, Delta 8, 11, 14), Lysopc A C20:3, Vescicular | 1-Dihomo-Linolenoylglycerophosphocholine (20:3, Delta 8, 11, 14), Lysopc A C20:3 [extracellular] -> 1-Dihomo-Linolenoylglycerophosphocholine (20:3, Delta 8, 11, 14), Lysopc A C20:3 [cytosol] | several | 3.6.3.44, 3.6.3.1 | - | 10856719
PCHOLN204_HSABCt: Transport of 1-Eicosatetraenoylglycerophosphocholine (Delta 8, 11, 14, 17), Sn1-Lpc (20:4) | ATP [cytosol] + H2O [cytosol] + 1-Eicosatetraenoylglycerophosphocholine (Delta 8, 11, 14, 17), Sn1-Lpc (20:4) [cytosol] -> ADP [cytosol] + H+ [cytosol] + Pi [cytosol] + 1-Eicosatetraenoylglycerophosphocholine (Delta 8, 11, 14, 17), Sn1-Lpc (20:4) [extracellular] | several | 3.6.3.44, 3.6.3.1 | abcb4 or LOC103390790 or atp10a or LOC103384135 or atp8b1 or atp8b5b | 9070263, 11355874, 25947375
PCHOLN204_HSt1e: Transport of 1-Eicosatetraenoylglycerophosphocholine (Delta 8, 11, 14, 17), Sn1-Lpc (20:4), Vescicular | 1-Eicosatetraenoylglycerophosphocholine (Delta 8, 11, 14, 17), Sn1-Lpc (20:4) [extracellular] -> 1-Eicosatetraenoylglycerophosphocholine (Delta 8, 11, 14, 17), Sn1-Lpc (20:4) [cytosol] | several | 3.6.3.44, 3.6.3.1 | - | 10856719
PCHOLN205_HSABCt: Transport of 1-Eicosapentenoylglycerophosphocholine (Delta 5, 8, 11, 14, 17), Sn1-Lpc (20:5) | ATP [cytosol] + H2O [cytosol] + 1-Eicosapentenoylglycerophosphocholine (Delta 5, 8, 11, 14, 17), Sn1-Lpc (20:5) [cytosol] -> ADP [cytosol] + H+ [cytosol] + Pi [cytosol] + 1-Eicosapentenoylglycerophosphocholine (Delta 5, 8, 11, 14, 17), Sn1-Lpc (20:5) [extracellular] | several | 3.6.3.44, 3.6.3.1 | abcb4 or LOC103390790 or atp10a or LOC103384135 or atp8b1 or atp8b5b | 9070263, 11355874, 25947375
PCHOLN205_HSt1e: Transport of 1-Eicosapentenoylglycerophosphocholine (Delta 5, 8, 11, 14, 17), Sn1-Lpc (20:5), Vescicular | 1-Eicosapentenoylglycerophosphocholine (Delta 5, 8, 11, 14, 17), Sn1-Lpc (20:5) [extracellular] -> 1-Eicosapentenoylglycerophosphocholine (Delta 5, 8, 11, 14, 17), Sn1-Lpc (20:5) [cytosol] | several | 3.6.3.44, 3.6.3.1 | - | 10856719
PCHOLN224_HSABCt: Transport of 1-Docosatetraenoylglycerophosphocholine (Delta 7, 10, 13, 16), Sn1-Lpc (22:4) | ATP [cytosol] + H2O [cytosol] + 1-Docosatetraenoylglycerophosphocholine (Delta 7, 10, 13, 16), Sn1-Lpc (22:4) [cytosol] -> ADP [cytosol] + H+ [cytosol] + Pi [cytosol] + 1-Docosatetraenoylglycerophosphocholine (Delta 7, 10, 13, 16), Sn1-Lpc (22:4) [extracellular] | several | 3.6.3.44, 3.6.3.1 | abcb4 or LOC103390790 or atp10a or LOC103384135 or atp8b1 or atp8b5b | 9070263, 11355874, 25947375
PCHOLN224_HSt1e: Transport of 1-Docosatetraenoylglycerophosphocholine (Delta 7, 10, 13, 16), Sn1-Lpc (22:4), Vescicular | 1-Docosatetraenoylglycerophosphocholine (Delta 7, 10, 13, 16), Sn1-Lpc (22:4) [extracellular] -> 1-Docosatetraenoylglycerophosphocholine (Delta 7, 10, 13, 16), Sn1-Lpc (22:4) [cytosol] | several | 3.6.3.44, 3.6.3.1 | - | 10856719
PCHOLN225_HSABCt: Transport of 1-Docosapentenoylglycerophosphocholine (Delta 7, 10, 13, 16, 19), Sn1-Lpc (22:5)-W3 | ATP [cytosol] + H2O [cytosol] + 1-Docosapentenoylglycerophosphocholine (Delta 7, 10, 13, 16, 19), Sn1-Lpc (22:5)-W3 [cytosol] -> ADP [cytosol] + H+ [cytosol] + Pi [cytosol] + 1-Docosapentenoylglycerophosphocholine (Delta 7, 10, 13, 16, 19), Sn1-Lpc (22:5)-W3 [extracellular] | several | 3.6.3.44, 3.6.3.1 | abcb4 or LOC103390790 or atp10a or LOC103384135 or atp8b1 or atp8b5b | 9070263, 11355874, 25947375
PCHOLN225_HSt1e: Transport of 1-Docosapentenoylglycerophosphocholine (Delta 7, 10, 13, 16, 19), Sn1-Lpc (22:5)-W3, Vescicular | 1-Docosapentenoylglycerophosphocholine (Delta 7, 10, 13, 16, 19), Sn1-Lpc (22:5)-W3 [extracellular] -> 1-Docosapentenoylglycerophosphocholine (Delta 7, 10, 13, 16, 19), Sn1-Lpc (22:5)-W3 [cytosol] | several | 3.6.3.44, 3.6.3.1 | - | 10856719
PCHOLN2254_HSABCt: Transport of 1-Docosapentenoylglycerophosphocholine (Delta 4, 7, 10, 13, 16), Sn1-Lpc (22:5)-W6 | ATP [cytosol] + H2O [cytosol] + 1-Docosapentenoylglycerophosphocholine (Delta 4, 7, 10, 13, 16), Sn1-Lpc (22:5)-W6 [cytosol] -> ADP [cytosol] + H+ [cytosol] + Pi [cytosol] + 1-Docosapentenoylglycerophosphocholine (Delta 4, 7, 10, 13, 16), Sn1-Lpc (22:5)-W6 [extracellular] | several | 3.6.3.44, 3.6.3.1 | abcb4 or LOC103390790 or atp10a or LOC103384135 or atp8b1 or atp8b5b | 9070263, 11355874, 25947375
PCHOLN2254_HSt1e: Transport of 1-Docosapentenoylglycerophosphocholine (Delta 4, 7, 10, 13, 16), Sn1-Lpc (22:5)-W6, Vescicular | 1-Docosapentenoylglycerophosphocholine (Delta 4, 7, 10, 13, 16), Sn1-Lpc (22:5)-W6 [extracellular] -> 1-Docosapentenoylglycerophosphocholine (Delta 4, 7, 10, 13, 16), Sn1-Lpc (22:5)-W6 [cytosol] | several | 3.6.3.44, 3.6.3.1 | - | 10856719
PCHOLN264_HSABCt: Transport of 1-Lignocericylglycerophosphocholine (24:0), Lysopc A C24 | ATP [cytosol] + H2O [cytosol] + 1-Lignocericylglycerophosphocholine (24:0), Lysopc A C24 [cytosol] -> ADP [cytosol] + H+ [cytosol] + Pi [cytosol] + 1-Lignocericylglycerophosphocholine (24:0), Lysopc A C24 [extracellular] | several | 3.6.3.44, 3.6.3.1 | abcb4 or LOC103390790 or atp10a or LOC103384135 or atp8b1 or atp8b5b | 9070263, 11355874, 25947375
PCHOLN264_HSt1e: Transport of 1-Lignocericylglycerophosphocholine (24:0), Lysopc A C24, Vescicular | 1-Lignocericylglycerophosphocholine (24:0), Lysopc A C24 [extracellular] -> 1-Lignocericylglycerophosphocholine (24:0), Lysopc A C24 [cytosol] | several | 3.6.3.44, 3.6.3.1 | - | 10856719
PCHOLOLE_HSABCt: Transport of 1-Oleoylglycerophosphocholine (Delta 9) | ATP [cytosol] + H2O [cytosol] + 1-Oleoylglycerophosphocholine (Delta 9) [cytosol] -> ADP [cytosol] + H+ [cytosol] + Pi [cytosol] + 1-Oleoylglycerophosphocholine (Delta 9) [extracellular] | several | 3.6.3.44, 3.6.3.1 | abcb4 or LOC103390790 or atp10a or LOC103384135 or atp8b1 or atp8b5b | 9070263, 11355874, 25947375
PCHOLOLE_HSt1e: Transport of 1-Oleoylglycerophosphocholine (Delta 9), Vescicular | 1-Oleoylglycerophosphocholine (Delta 9) [extracellular] -> 1-Oleoylglycerophosphocholine (Delta 9) [cytosol] | several | 3.6.3.44, 3.6.3.1 | - | 10856719
PCHOLPALME-HSABCt: Transport of 1-Palmitoleoylglycerophosphocholine (Delta 9) | ATP [cytosol] + H2O [cytosol] + 1-Palmitoleoylglycerophosphocholine (Delta 9) [cytosol] -> ADP [cytosol] + H+ [cytosol] + Pi [cytosol] + 1-Palmitoleoylglycerophosphocholine (Delta 9) [extracellular] | several | 3.6.3.44, 3.6.3.1 | abcb4 or LOC103390790 or atp10a or LOC103384135 or atp8b1 or atp8b5b | 9070263, 11355874, 25947375
PCHOLPALME-HSt1e: Transport of 1-Palmitoleoylglycerophosphocholine (Delta 9), Vescicular | 1-Palmitoleoylglycerophosphocholine (Delta 9) [extracellular] -> 1-Palmitoleoylglycerophosphocholine (Delta 9) [cytosol] | several | 3.6.3.44, 3.6.3.1 | - | 10856719
PCHOLSTE_HSABCt: Transport of 1-Stearoylglycerophosphocholine | ATP [cytosol] + H2O [cytosol] + 1-Stearoylglycerophosphocholine [cytosol] -> ADP [cytosol] + H+ [cytosol] + Pi [cytosol] + 1-Stearoylglycerophosphocholine [extracellular] | several | 3.6.3.44, 3.6.3.1 | abcb4 or LOC103390790 or atp10a or LOC103384135 or atp8b1 or atp8b5b | 9070263, 11355874, 25947375
PCHOLSTE_HSt1e: Transport of 1-Stearoylglycerophosphocholine, Vescicular | 1-Stearoylglycerophosphocholine [extracellular] -> 1-Stearoylglycerophosphocholine [cytosol] | several | 3.6.3.44, 3.6.3.1 | - | 10856719
PE12_HSABCt: Transport of 1-Didecanoylglycerophosphoethanolamine (C12:0 Pe) | ATP [cytosol] + H2O [cytosol] + 1-Didecanoylglycerophosphoethanolamine (C12:0 Pe) [cytosol] -> ADP [cytosol] + H+ [cytosol] + Pi [cytosol] + 1-Didecanoylglycerophosphoethanolamine (C12:0 Pe) [extracellular] | several | 3.6.3.1 | LOC103386879 or LOC103389322 or LOC103391719 or atp11c | 25947375